MapMan bin: Coenzyme metabolism > iron-sulfur cluster assembly machinery > mitochondrial ISC system > assembly phase > adrenodoxin
Species: Sorghum bicolor
Database: MapMan bin assignment (PLAZA 5.0)
Identifier: 7.11.2.1.5
Parent bin: Coenzyme metabolism > iron-sulfur cluster assembly machinery > mitochondrial ISC system > assembly phase

Genes assigned to this bin (2):
- LOC8077305 (2Fe-2S ferredoxin)
- LOC110433025 (2Fe-2S ferredoxin-like)
